Pyruvate fermentation to lactate in Orbilia oligospora ATCC 24927

Class: Fermentation. Proteins placed by automatic annotation (unreviewed entries).

Sub-pathway: (S)-lactate from pyruvate
Step 1 of 1: L-lactate dehydrogenase (EC 1.1.1.27). Genes: AOL_s00054g956 (G1X7N9)
  (S)-lactate + NAD(+) = pyruvate + NADH + H(+) [RHEA:23444]
